# Cell wall organisation > lignin > monolignol biosynthesis > hydroxycinnamoyl-CoA:quinate/shikimate O-hydroxycinnamoyltransferase (HCT)

Organism: Lupinus albus
Source: MapMan bin assignment (PLAZA 5.0)

Genes assigned to this bin (1):
- Lalb_Chr01g0012001

Identifier: 21.6.1.1
Parent bin: Cell wall organisation > lignin > monolignol biosynthesis
